Pathway: Cadherin signaling - Hippoglossus hippoglossus (Atlantic halibut)
KEGG pathway hhip04519
Organism: Hippoglossus hippoglossus (Atlantic halibut) (Eukaryotes > Animals > Fishes > other Teleostei)
Derived from the reference map by orthology, which does not show that the pathway is active here.

## Interactions and regulation (reference wiring, genes placed by orthology)
- Key: -> activation, -| inhibition, => induced expression, =| repressed expression, --- binding, -+- dissociation, ..> indirect effect, -/- lost interaction, ... state change.
- the complex of wasf1 + abi2b/117754442 [ABI2] + brk1 + nckap1l/nckap1 + cyfip1/cyfip2 -> arpc5b group (arpc5b, arpc4, arpc3, arpc1a, actr3b, arpc2, 117777977 [ARPC5], 117762302 [ARPC4], zgc:86896, 117766060 [ARPC1A_B], 117755046 [ACTR3], 117774737 [ACTR3], 117775342 [ACTR2], zgc:101810)
- arpc5b group -> actb2 group (actb2, actb1, 117768382 [ACTB_G1], 117768383 [ACTB_G1], 117768384 [ACTB_G1])
- wnt16 group (wnt16, wnt4, wnt4b, wnt1, wnt2, wnt3, wnt3a, wnt5b, wnt5a, wnt6b, wnt7ba, wnt7aa, wnt7bb, wnt7ab, wnt8b, wnt10a, wnt10b, wnt11, wnt9b, wnt9a, 117762038 [WNT2], 117764017 [WNT2], 117769342 [WNT8], 117769343 [WNT8]) -> the complex of lrp5/117757315 [LRP5_6] + fzd10 group (fzd10, fzd9b, fzd8a, fzd5, fzd3a, fzd1, fzd4, fzd6, 117766405 [FZD2], 117778719 [FZD5_8], 117759394 [FZD3], 117754665 [FZD1_7])
- the complex of lrp5/117757315 [LRP5_6] + fzd10 group -> dvl2 group (dvl2, 117765361 [DVL], 117773038 [DVL], 117778400 [DVL])
- dvl2 group -| the complex of gsk3ba + axin1 group (axin1, 117770259 [AXIN1], 117762612 [AXIN2], 117766595 [AXIN2]) + apc2/apc
- cdh2 group (cdh2, cdh4, cdh5, cdh7a, cdh10a, cdh11, cdh13, cdh15, cdh16, cdh17, cdh27, cdh26.1, cdh23, 117764128 [CDH4], 117753825 [CDH20], 117761766 [CDH22]) -+- ctnnd1 group (ctnnd1, ctnnd2a, ctnnd2b, 117769151 [CTNND1]); ctnnb1/117770355 [CTNNB1]
- ctnnd1 group -> vav3a group (vav3a, vav2, 117770274 [VAV], 117778351 [VAV])
- ctnnd1 group -| rhoca group (rhoca, rhoab, 117761850 [RHOA], 117764033 [RHOA], 117764034 [RHOA], 117765171 [RHOA], 117765178 [RHOA])
- vav3a group -> cdc42l group (cdc42l, 117761075 [CDC42], 117764431 [CDC42], 117771066 [CDC42]); rac2 group (rac2, rac3a, 117752832 [RAC1], 117765705 [RAC1], 117753249 [RAC3])
- rhoca group -> rock1/rock2a/117757961 [ROCK2]
- rock1/rock2a/117757961 [ROCK2] -> ikbkb group (ikbkb, ikbkg, 117753178 [IKBKA], 117775975 [IKBKA]) (indirect effect)
- ikbkb group -> nfkbiab/117758841 [NFKBIA] (phosphorylation)
- nfkbiab/117758841 [NFKBIA] -+- the complex of nfkb1 + rela
- ctnnb1/117770355 [CTNNB1] -> ctnnb1/117770355 [CTNNB1] (indirect effect)
- ctnnb1/117770355 [CTNNB1] -+- ctnna2/ctnna1
- ctnnb1/117770355 [CTNNB1] -> the complex of lef1 group (lef1, tcf7, tcf7l2, tcf7l1b, tcf7l1a, 117751920 [TCF7], 117771739 [TCF7], 117772199 [TCF7], 117776424 [TCF7]) + ep300a group (ep300a, crebbpa, ep300b, crebbpb)
- ctnna2/ctnna1 -| ikbkb group
- gsk3ba -| ctnnb1/117770355 [CTNNB1] (phosphorylation)
- 117768880 [PCDHGC] -| ptk2bb/117772460 [PTK2B]; ptk2aa/117777069 [PTK2]
- ptk2bb/117772460 [PTK2B] -| rac2 group
- ptk2bb/117772460 [PTK2B] -| gsk3ba (phosphorylation)
- rac2 group -> wasf1
- 117768880 [PCDHGC] -> axin1 group (indirect effect)
- axin1 group -> the complex of gsk3ba + apc2/apc + csnk1a1
- 117768880 [PCDHGC] -| ctnnb1/117770355 [CTNNB1]
- ppp1r1b/117753435 [PPP1R1B] -| ppp1cab group (ppp1cab, ppp1caa, ppp1cc, 117751801 [PPP1C], 117755516 [PPP1C], 117758526 [PPP1C])
- cdh2 group --- ctnnb1/117770355 [CTNNB1]; jupb/jupa; ctnnd1 group
- cdh2 group -> egfra/erbb2/117753648 [EGFR]; fgfr1a/fgfr1b; met; flt4/kdr; igf1rb/igf1ra; pdgfra/pdgfrb
- ctnnd1 group -> arhgap35a/arhgap35b
- arhgap35a/arhgap35b -| rhoca group
- jupb/jupa --- ctnna2/ctnna1
- ctnna2/ctnna1 --- limd1a/ajuba/117757083 [AJUBA]; actb2 group; afdna group (afdna, lima1a, tjp1a, tjp1b, actn1, actn4, 117756576 [FMN1], 117755562 [AF6], 117761709 [LIMA1], 117752637 [VCL], 117775963 [VCL])
- ctnna2/ctnna1 -> the complex of wwc1 + nf2a/nf2b
- limd1a/ajuba/117757083 [AJUBA] -> the complex of tead1b group (tead1b, tead3b, tead1a, tead3a, 117763435 [TEAD]) + yap1/117774166 [YAP1] (indirect effect)
- limd1a/ajuba/117757083 [AJUBA] -| the complex of lats2/lats1 + mob1a/117772185 [MOB1]
- the complex of lats2/lats1 + mob1a/117772185 [MOB1] -| the complex of tead1b group + yap1/117774166 [YAP1] (phosphorylation)
- afdna group --- actb2 group
- ctnnb1/117770355 [CTNNB1] --- ctnna2/ctnna1
- wwc1 -> the complex of lats2/lats1 + mob1a/117772185 [MOB1]
- nf2a/nf2b -> the complex of sav1 + stk3
- the complex of sav1 + stk3 -> lats2/lats1 (phosphorylation)
- pcdh20 group (pcdh20, pcdh7a, pcdh20l, pcdh11, pcdh1a, pcdh7b, 117755295 [PCDHD1], 117768925 [PCDHD1]) -| ppp1cab group; ctnnb1/117770355 [CTNNB1]
- pcdh8.2 group (pcdh8.2, pcdh8.1, pcdh17, pcdh10a, pcdh18a, pcdh12, pcdh19, pcdh10b, pcdh18b, 117755114 [PCDH12_17_18], si:ch73-233f7.1, 117774615 [PCDH12_17_18], 117778645 [PCDH12_17_18]) -> the complex of gsk3ba + apc2/apc + csnk1a1 (indirect effect)
- pcdh8.2 group -> taok2b group (taok2b, taok3a, taok3b, taok1a, taok1b, 117765992 [TAO])
- pcdh8.2 group --- cdh2/cdh11
- mapk11 group (mapk11, mapk12b, mapk14b, mapk12a, mapk13, mapk14a, zgc:171775) -> the complex of cdh2 + pcdh8.2 group + taok2b group
- egfra/erbb2/117753648 [EGFR] -> rras2 group (rras2, kras, si:ch73-116o1.2, 117763573 [HRAS], zgc:55558) (indirect effect)
- rras2 group -> raf1a
- raf1a -> map2k1/map2k2a (phosphorylation)
- map2k1/map2k2a -> mapk3/mapk1 (phosphorylation)
- pcdh8.2 group --- cdh2; the complex of wasf1 + abi2b/117754442 [ABI2] + brk1 + nckap1l/nckap1 + cyfip1/cyfip2
- the complex of wasf1 + abi2b/117754442 [ABI2] + brk1 + nckap1l/nckap1 + cyfip1/cyfip2 -> arpc5b group
- actb2 group -> cdh2; gabra2a group (gabra2a, gabra5, gabra4, gabra6a, gabra6b, gabra1, gabrb1, gabrb3, gabrb2a, gabrd, gabrg1, gabrg2, gabrp, gabrzb, gabrb4, 117753746 [GABRR], 117756433 [GABRR], 117758192 [GABRR], 117758193 [GABRR], 117774889 [GABRR], 117769515 [GABRA], 117774437 [GABRA], 117775416 [GABRA], 117773846 [GABRB], 117775378 [GABRB], 117760192 [GABRG], 117775408 [GABRG]) (indirect effect)
- pcdh8.2 group --- gabra2a group
- erbin -| shoc2
- shoc2 -> rras2 group
- pkp1a/117760990 [PKP1] -| the complex of ywhaba group (ywhaba, ywhae1, ywhag2, ywhag1, 117755873 [YWHAB_Q_Z], 117764408 [YWHAB_Q_Z], 117770325 [YWHAB_Q_Z], 117776532 [YWHAB_Q_Z], 117774551 [YWHAE]) + yap1/117774166 [YAP1]
- pkp2 -> yap1/117774166 [YAP1] (indirect effect)
- pcdh15b/pcdh15a --- cdh23
- cdh23 --- ush1c/ush1ga/117753131 [USH1G]
- ush1c/ush1ga/117753131 [USH1G] --- myo1d group (myo1d, myo1ea, myo1f, myo1ha, myo1g, myo1hb, myo1ca, myo1eb, myo7aa, myo7ab, 117754793 [MYO1], 117772536 [MYO1])
- cdh23 --- pcdh15b/pcdh15a
- pcdh15b/pcdh15a --- the complex of lhfpl3 group (lhfpl3, lhfpl4a, lhfpl5a, lhfpl5b, lhfpl4b, lhfpl2a, 117763063 [LHFPL], 117764806 [LHFPL], 117768523 [LHFPL], 117772885 [LHFPL]) + tmie + tmc6b group (tmc6b, tmc6a, tmc2b, tmc1, tmc5, tmc2a, tmc4, tmc8, 117759498 [TMC]) + cib2/117752456 [CIB2]
- wnt16 group -> the complex of lrp5/117757315 [LRP5_6] + fzd10 group
- the complex of lrp5/117757315 [LRP5_6] + fzd10 group -> ctnnb1/117770355 [CTNNB1] (indirect effect)
- ctnnb1/117770355 [CTNNB1] -> the complex of lef1 group + ep300a group
- the complex of 117760406 [DSG2] + dsc2l --- the complex of pkp3a group (pkp3a, pkp1a, pkp2, 117755447 [PKP3], 117760990 [PKP1]) + 117778136 [DSP] + jupb/jupa
- the complex of 117760406 [DSG2] + dsc2l -> cx43; scn3b group (scn3b, scn1bb, scn2b, scn4ba, scn4bb, 117776322 [SCN1B], si:ch211-225p5.8, 117778902 [SCN5A]) (indirect effect)
- the complex of pkp3a group + 117778136 [DSP] + jupb/jupa --- krt97 group (krt97, krt1-c5, krt94, krt98, vimr2, 117761256 [KRT1], 117764457 [KRT1], 117764458 [KRT1], 117766020 [KRT1], 117766022 [KRT1], 117766023 [KRT1], 117766025 [KRT1], 117766026 [KRT1], 117770656 [KRT1], 117770667 [KRT1], 117770684 [KRT1], 117770724 [KRT1], si:ch211-243g18.2, 117775559 [KRT1], 117761259 [KRT2], 117761260 [KRT2], 117761261 [KRT2], si:dkey-222f2.1, 117764906 [KRT2], 117764907 [KRT2], 117764908 [KRT2], 117764910 [KRT2], 117764913 [KRT2], 117765321 [KRT2], 117775610 [KRT2], 117754690 [DES], 117778074 [DES], 117761457 [VIM], 117778325 [VIM])
- jupb/jupa -| ctnnb1/117770355 [CTNNB1]
- celsr3/celsr2/celsr1a --- the complex of celsr3/celsr2/celsr1a + vangl2 group (vangl2, 117755153 [VANGL], 117774552 [VANGL], 117778842 [VANGL])
- fat1a group (fat1a, fat2, fat3a, 117773988 [FAT1_3]) --- rereb/rerea; abi2b group (abi2b, nckap1l, nckap1, cyfip1, cyfip2, brk1, wasf1, 117754442 [ABI2]); evla group (evla, evlb, enah, vaspb)
- vangl2 group -> prickle2b group (prickle2b, prickle1a, prickle3, 117757692 [PRICKLE], 117764650 [PRICKLE])
- wnt5b/wnt5a/wnt11 -> the complex of celsr3/celsr2/celsr1a + fzd10 group
- the complex of celsr3/celsr2/celsr1a + fzd10 group -> the complex of dvl2 group + ankrd6b
- the complex of dvl2 group + ankrd6b -> daam2/117755990 [DAAM]/117758323 [DAAM]
- the complex of dvl2 group + ankrd6b -> rac2 group (indirect effect)
- daam2/117755990 [DAAM]/117758323 [DAAM] -+- rhoca group
- rhoca group -> mapk8b group (mapk8b, mapk9, mapk10, mapk8a) (indirect effect)
- rac2 group -> mapk8b group (indirect effect)

## Genes
- 117762038: LOW QUALITY PROTEIN: protein Wnt-2b-A-like [K00182]
- wnt2 (117763007): protein Wnt-2 [K00182]
- 117764017: protein Wnt-2b-A [K00182]
- wnt3 (117753077): proto-oncogene Wnt-3 [K00312]
- wnt3a (117778727): LOW QUALITY PROTEIN: protein Wnt-3a [K00312]
- wnt4 (117761074): protein Wnt-4a [K00408]
- wnt4b (117776813): wingless-type MMTV integration site family, member 4b isoform X1 [K00408]
- wnt5b (117757350): protein Wnt-5b [K00444]
- wnt5a (117764739): protein Wnt-5a [K00444]
- wnt6b (117754979): protein Wnt-6 [K00445]
- wnt7ba (117757435): protein Wnt-7b isoform X1 [K00572]
- wnt7aa (117761742): wingless-type MMTV integration site family, member 7Aa [K00572]
- wnt7bb (117763483): protein Wnt-7b isoform X1 [K00572]
- wnt7ab (117764863): protein Wnt-7a [K00572]
- 117769342: protein Wnt-8a-like [K00714]
- 117769343: protein Wnt-8-like [K00714]
- wnt8b (117775852): protein Wnt-8b isoform X1 [K00714]
- wnt9b (117766696): protein Wnt-9b [K01064]
- wnt9a (117778461): protein Wnt-9a isoform X1 [K01064]
- wnt10a (117754978): protein Wnt-10a [K01357]
- wnt10b (117764948): protein Wnt-10b [K01357]
- wnt11 (117774604): protein Wnt-11 [K01384]
- wnt16 (117757304): protein Wnt-16 [K01558]
- apc2 (117760864): adenomatous polyposis coli protein 2 isoform X1 [K02085]
- apc (117771291): adenomatous polyposis coli protein [K02085]
- 117770355: catenin beta 1 [K02105]
- ctnnb1 (117777514): catenin beta-1 [K02105]
- axin1 (117766555): axin-1 isoform X1 [K02157]
- 117770259: axin 1 [K02157]
- 117766405: frizzled-2-like [K02235]
- fzd3a (117758312): frizzled-3a [K02329]
- 117759394: frizzled-3-like [K02329]
- dvl2 (117752050): segment polarity protein dishevelled homolog DVL-2 [K02353]
- 117765361: segment polarity protein dishevelled [K02353]
- 117773038: segment polarity protein dishevelled [K02353]
- 117778400: segment polarity protein dishevelled [K02353]
- fzd4 (117773205): frizzled-4 [K02354]
- fzd8a (117754077): frizzled-8a [K02375]
- fzd5 (117754911): frizzled-5 [K02375]
- 117778719: frizzled-8-like [K02375]
- fzd6 (117777088): frizzled-6 [K02376]
- 117754665: LOW QUALITY PROTEIN: frizzled-7-A-like [K02432]
- fzd1 (117776169): frizzled-1 [K02432]
- nfkb1 (117769183): nuclear factor NF-kappa-B p105 subunit isoform X1 [K02580]
- 117751920: transcription factor 7-like [K02620]
- 117771739: putative transcription factor SOX-14 [K02620]
- 117772199: uncharacterized protein LOC117772199 [K02620]
- tcf7 (117774284): transcription factor 7 isoform X1 [K02620]
- 117776424: transcription factor 7 [K02620]
- 117763573: GTPase HRas [K02833]
- fzd10 (117768158): frizzled-10 [K02842]
- fzd9b (117772987): frizzled-9b [K02842]
- 117757315: low density lipoprotein receptor-related protein 5/6 [K03068]
- lrp5 (117762744): low-density lipoprotein receptor-related protein 5 isoform X1 [K03068]
- gsk3ba (117755469): glycogen synthase kinase-3 beta isoform X1 [K03083; EC 2.7.11.26]
- wnt1 (117764987): protein Wnt-1 [K03209]
- 117753648: melanoma receptor tyrosine-protein kinase-like isoform X1 [K04361; EC 2.7.10.1]
- egfra (117777712): epidermal growth factor receptor [K04361; EC 2.7.10.1]
- fgfr1a (117767647): fibroblast growth factor receptor 1-A isoform X1 [K04362; EC 2.7.10.1]
- fgfr1b (117771314): fibroblast growth factor receptor 1b [K04362; EC 2.7.10.1]
- pdgfra (117760248): platelet-derived growth factor receptor alpha isoform X1 [K04363; EC 2.7.10.1]
- raf1a (117765330): raf-1 proto-oncogene, serine/threonine kinase a isoform X1 [K04366; EC 2.7.11.1]
- map2k1 (117763104): dual specificity mitogen-activated protein kinase kinase 1 isoform X1 [K04368; EC 2.7.12.2]
- map2k2a (117759678): dual specificity mitogen-activated protein kinase kinase 2a [K04369; EC 2.7.12.2]
- mapk3 (117766747): mitogen-activated protein kinase 3 [K04371; EC 2.7.11.24]
- mapk1 (117767997): mitogen-activated protein kinase 1 [K04371; EC 2.7.11.24]
- 117762612: axin 2 [K04385]
- 117766595: axin 2 [K04385]
- 117752832: ras-related C3 botulinum toxin substrate 1-like [K04392]
- 117765705: ras-related C3 botulinum toxin substrate 1 [K04392]
- 117761075: cell division control protein 42 homolog isoform X1 [K04393]
- 117764431: cell division control protein 42 homolog isoform X1 [K04393]
- 117771066: cell division control protein 42 homolog [K04393]
- cdc42l (117776839): cell division cycle 42, like [K04393]
- stk3 (117770168): serine/threonine-protein kinase 3 [K04412]
- taok2b (117752733): serine/threonine-protein kinase TAO2 isoform X1 [K04429; EC 2.7.11.1]
- 117765992: serine/threonine-protein kinase TAO2-like [K04429; EC 2.7.11.1]
- taok3a (117768576): serine/threonine-protein kinase TAO3 isoform X1 [K04429; EC 2.7.11.1]
- taok3b (117771815): serine/threonine-protein kinase TAO3 isoform X1 [K04429; EC 2.7.11.1]
- taok1a (117772670): serine/threonine-protein kinase TAO1 [K04429; EC 2.7.11.1]
- taok1b (117773835): serine/threonine-protein kinase TAO1 [K04429; EC 2.7.11.1]
- mapk8b (117752542): mitogen-activated protein kinase 8 isoform X1 [K04440; EC 2.7.11.24]
- mapk9 (117769257): mitogen-activated protein kinase 9 [K04440; EC 2.7.11.24]
- mapk10 (117772227): mitogen-activated protein kinase 10 isoform X1 [K04440; EC 2.7.11.24]
- mapk8a (117775780): mitogen-activated protein kinase 8 isoform X1 [K04440; EC 2.7.11.24]
- mapk11 (117757226): mitogen-activated protein kinase 11 [K04441; EC 2.7.11.24]
- mapk12b (117757227): mitogen-activated protein kinase 12b [K04441; EC 2.7.11.24]
- mapk14b (117761402): mitogen-activated protein kinase 14B [K04441; EC 2.7.11.24]
- mapk12a (117763532): mitogen-activated protein kinase 12 [K04441; EC 2.7.11.24]
- mapk13 (117764155): mitogen-activated protein kinase 13 [K04441; EC 2.7.11.24]
- mapk14a (117764159): mitogen-activated protein kinase 14A isoform X1 [K04441; EC 2.7.11.24]
- zgc:171775 (117764912): STKc_p38 domain-containing protein isoform X1 [K04441; EC 2.7.11.24]
- 117753178: inhibitor of nuclear factor kappa-B kinase subunit alpha-like [K04467; EC 2.7.11.10]
- 117775975: inhibitor of nuclear factor kappa-B kinase subunit alpha-like [K04467; EC 2.7.11.10]
- tcf7l1b (117767600): transcription factor 7-like 1-B isoform X1 [K04490]
- tcf7l1a (117771319): LOW QUALITY PROTEIN: transcription factor 7-like 1-A [K04490]
- tcf7l2 (117753439): LOW QUALITY PROTEIN: transcription factor 7-like 2 [K04491]
- lef1 (117768294): lymphoid enhancer-binding factor 1 isoform X1 [K04492]
- ep300a (117753189): histone acetyltransferase p300 isoform X1 [K04498; EC 2.3.1.48]
- crebbpa (117761398): CREB-binding protein isoform X1 [K04498; EC 2.3.1.48]
- ep300b (117766207): histone acetyltransferase p300 isoform X1 [K04498; EC 2.3.1.48]
- crebbpb (117766859): CREB binding protein b isoform X1 [K04498; EC 2.3.1.48]
- psen1 (117755654): presenilin-1 [K04505; EC 3.4.23.-]
- 117755153: vang-like [K04510]
- 117774552: vang-like [K04510]
- 117778842: vang-like [K04510]
- vangl2 (117779108): vang-like protein 2 [K04510]
- 117757692: prickle [K04511]
- prickle2b (117761347): prickle-like protein 2b isoform X1 [K04511]
- prickle1a (117762814): prickle-like protein 1a [K04511]
- prickle3 (117764083): prickle planar cell polarity protein 3 isoform X1 [K04511]
- 117764650: prickle [K04511]
- daam2 (117755603): disheveled-associated activator of morphogenesis 2 isoform X1 [K04512]
- 117755990: disheveled-associated activator of morphogenesis 1-like isoform X1 [K04512]
- 117758323: disheveled-associated activator of morphogenesis 1-like isoform X1 [K04512]
- rhoca (117761652): ras homolog family member Ca [K04513]
- 117761850: rho-related GTP-binding protein RhoA-B [K04513]
- 117764033: rho-related GTP-binding protein RhoA-D [K04513]
- 117764034: rho-related GTP-binding protein RhoA-C-like [K04513]
- 117765171: rho-related GTP-binding protein RhoA-C [K04513]
- 117765178: ras-like GTP-binding protein O-RHO [K04513]
- rhoab (117765316): rho-related GTP-binding protein RhoA-B [K04513]
- rock1 (117777701): rho-associated protein kinase 1 isoform X1 [K04514; EC 2.7.11.39]
- psen2 (117764153): presenilin 2 [K04522; EC 3.4.23.-]
- celsr1a (117757421): cadherin EGF LAG seven-pass G-type receptor 1 isoform X1 [K04600]
- celsr2 (117761772): cadherin EGF LAG seven-pass G-type receptor 2 isoform X1 [K04601]
- celsr3 (117764626): cadherin EGF LAG seven-pass G-type receptor 3 isoform X1 [K04602]
- nfkbiab (117755644): nuclear factor of kappa light polypeptide gene enhancer in B-cells inhibitor, alpha b [K04734]
- 117758841: NF-kappa-B inhibitor alpha-like [K04734]
- rela (117751799): transcription factor p65 isoform X1 [K04735]
- 117778902: voltage-gated sodium channel type V alpha [K04838]
- scn1bb (117770254): voltage-gated sodium channel type I beta [K04845]
- 117776322: voltage-gated sodium channel type I beta [K04845]
- si:ch211-225p5.8 (117777219): voltage-gated sodium channel type I beta [K04845]
- scn2b (117772653): voltage-gated sodium channel type II beta [K04846]
- scn3b (117772959): voltage-gated sodium channel type III beta [K04847]
- scn4ba (117772652): voltage-gated sodium channel type IV beta [K04848]
- scn4bb (117774315): voltage-gated sodium channel type IV beta [K04848]
- erbb2 (117752732): receptor tyrosine-protein kinase erbB-2 isoform X1 [K05083; EC 2.7.10.1]
- igf1rb (117754056): insulin-like growth factor 1b receptor isoform X1 [K05087; EC 2.7.10.1]
- igf1ra (117763797): insulin-like growth factor 1a receptor [K05087; EC 2.7.10.1]
- pdgfrb (117769118): platelet-derived growth factor receptor beta isoform X1 [K05089; EC 2.7.10.1]
- flt4 (117768812): vascular endothelial growth factor receptor 3 [K05097; EC 2.7.10.1]
- kdr (117759682): vascular endothelial growth factor receptor 2 isoform X1 [K05098; EC 2.7.10.1]
- met (117763003): hepatocyte growth factor receptor [K05099; EC 2.7.10.1]
- ryk (117760350): tyrosine-protein kinase RYK isoform X1 [K05128; EC 2.7.10.1]
- gabra2a (117756083): gamma-aminobutyric acid receptor subunit alpha-2 isoform X1 [K05175]
- gabra5 (117760191): gamma-aminobutyric acid receptor subunit alpha-5 isoform X1 [K05175]
- 117769515: gamma-aminobutyric acid receptor subunit alpha-2-like [K05175]
- gabra4 (117769588): gamma-aminobutyric acid receptor subunit alpha-4 [K05175]
- gabra6a (117769753): gamma-aminobutyric acid receptor subunit alpha-6a isoform X1 [K05175]
- gabra6b (117773847): gamma-aminobutyric acid receptor subunit alpha-6 [K05175]
- gabra1 (117774193): gamma-aminobutyric acid receptor subunit alpha-1 isoform X1 [K05175]
- 117774437: gamma-aminobutyric acid receptor subunit alpha-3-like isoform X1 [K05175]
- 117775416: gamma-aminobutyric acid receptor subunit alpha-5-like [K05175]
- gabrb1 (117755568): gamma-aminobutyric acid receptor subunit beta-1 [K05181]
- gabrb3 (117760190): gamma-aminobutyric acid receptor subunit beta-3 isoform X1 [K05181]
- gabrb2a (117769752): gamma-aminobutyric acid receptor subunit beta-2a isoform X1 [K05181]
- 117773846: gamma-aminobutyric acid receptor subunit beta-2 [K05181]
- 117775378: gamma-aminobutyric acid receptor subunit beta-3-like isoform X1 [K05181]
- gabrd (117764581): gamma-aminobutyric acid receptor subunit delta [K05184]
- gabrg1 (117756085): gamma-aminobutyric acid receptor subunit gamma-1 isoform X1 [K05186]
- 117760192: gamma-aminobutyric acid receptor subunit gamma-3 isoform X1 [K05186]
- gabrg2 (117774292): gamma-aminobutyric acid receptor subunit gamma-2 isoform X1 [K05186]
- 117775408: gamma-aminobutyric acid receptor subunit gamma-3-like [K05186]
- gabrp (117768875): gamma-aminobutyric acid receptor subunit pi [K05189]
- gabrzb (117775224): gamma-aminobutyric acid receptor subunit pi [K05189]
- 117753746: gamma-aminobutyric acid receptor subunit rho-3-like [K05190]
- 117756433: gamma-aminobutyric acid receptor subunit rho-1 [K05190]
- 117758192: gamma-aminobutyric acid receptor subunit rho-2-like isoform X1 [K05190]
- 117758193: gamma-aminobutyric acid receptor subunit rho-1-like isoform X1 [K05190]
- 117774889: gamma-aminobutyric acid receptor subunit rho-3-like isoform X1 [K05190]
- gabrb4 (117774425): gamma-aminobutyric acid receptor subunit beta-4 isoform X1 [K05192]
- rereb (117761427): arginine-glutamic acid dipeptide repeats protein isoform X1 [K05628]
- rerea (117764111): arginine-glutamic acid dipeptide repeats protein isoform X1 [K05628]
- ctnnd1 (117766455): catenin (cadherin-associated protein), delta 1 [K05690]
- 117769151: catenin (cadherin-associated protein), delta 1 [K05690]
- ctnna2 (117760167): catenin alpha-2 [K05691]
- ctnna1 (117769653): catenin alpha-1 isoform X1 [K05691]
- actb2 (117766264): actin, cytoplasmic 2 [K05692]
- 117768382: actin, cytoplasmic-like [K05692]
- 117768383: actin, cytoplasmic-like [K05692]
- 117768384: actin, cytoplasmic [K05692]
- actb1 (117770449): actin, cytoplasmic 1 [K05692]
- actn1 (117756663): alpha-actinin-1 isoform X1 [K05699]
- actn4 (117773283): alpha-actinin-4 isoform X1 [K05699]
- 117752637: vinculin isoform X1 [K05700]
- 117775963: vinculin-like isoform X1 [K05700]
- tjp1a (117753942): tight junction protein ZO-1 isoform X1 [K05701]
- tjp1b (117762931): tight junction protein ZO-1 [K05701]
- 117755562: afadin [K05702]
- afdna (117758053): afadin [K05702]
- ptk2aa (117770382): protein tyrosine kinase 2aa isoform X1 [K05725; EC 2.7.10.2]
- 117777069: focal adhesion kinase 1-like isoform X1 [K05725; EC 2.7.10.2]
- vav3a (117753823): guanine nucleotide exchange factor VAV3 isoform X1 [K05730]
- 117770274: proto-oncogene vav-like isoform X1 [K05730]
- vav2 (117771632): guanine nucleotide exchange factor VAV2 isoform X1 [K05730]
- 117778351: guanine nucleotide exchange factor VAV3-like isoform X1 [K05730]
- arhgap35a (117773015): rho GTPase-activating protein 35 [K05732]
- arhgap35b (117773977): rho GTPase-activating protein 35 [K05732]
- enah (117758000): protein enabled homolog isoform X1 [K05746]
- cyfip1 (117760693): cytoplasmic FMR1-interacting protein 1 homolog [K05749]
- cyfip2 (117769364): LOW QUALITY PROTEIN: cytoplasmic FMR1-interacting protein 2 [K05749]
- nckap1l (117761472): nck-associated protein 1-like [K05750]
- nckap1 (117775936): nck-associated protein 1 isoform X1 [K05750]
- 117754442: abl interactor 2-like isoform X1 [K05751]
- abi2b (117778186): abl interactor 2b isoform X1 [K05751]
- brk1 (117761279): probable protein BRICK1 [K05752]
- wasf1 (117758285): wiskott-Aldrich syndrome protein family member 1 isoform X1 [K05753]
- arpc5b (117760045): actin-related protein 2/3 complex subunit 5b [K05754]
- 117777977: actin-related protein 2/3 complex subunit 5-A-like [K05754]
- arpc4 (117761058): actin-related protein 2/3 complex subunit 4 [K05755]
- 117762302: actin-related protein 2/3 complex subunit 4 [K05755]
- arpc3 (117771647): actin-related protein 2/3 complex subunit 3 [K05756]
- zgc:86896 (117765824): actin-related protein 2/3 complex subunit 1A-A isoform X1 [K05757]
- 117766060: actin-related protein 2/3 complex subunit 1B-A-like isoform X1 [K05757]
- arpc1a (117766082): actin-related protein 2/3 complex subunit 1A [K05757]
- arpc2 (117775693): actin-related protein 2/3 complex subunit 2 [K05758]
- ptk2bb (117758326): protein tyrosine kinase 2 beta, b isoform X1 [K05871; EC 2.7.10.2]
- 117772460: protein-tyrosine kinase 2-beta-like isoform X1 [K05871; EC 2.7.10.2]
- pals1a (117756186): MAGUK p55 subfamily member 5-A [K06091]
- pals1b (117758217): MAGUK p55 subfamily member 5b isoform X1 [K06091]
- si:dkey-92j12.5 (117766325): multiple PDZ domain protein [K06095]
- 117779379: multiple PDZ domain protein [K06095]
- amotl2a (117760284): angiomotin like [K06104]
- 117778385: angiomotin like [K06104]
- psenen (117776569): presenilin enhancer 2 [K06170]
- ncstn (117778836): nicastrin [K06171]
- aph1b (117752402): gamma-secretase subunit APH-1 [K06172]
- 117751801: serine/threonine-protein phosphatase PP1-beta catalytic subunit [K06269; EC 3.1.3.16]
- ppp1cab (117752749): protein phosphatase 1, catalytic subunit, alpha isozyme b isoform X1 [K06269; EC 3.1.3.16]
- 117755516: serine/threonine-protein phosphatase PP1-beta catalytic subunit-like isoform X1 [K06269; EC 3.1.3.16]
- 117758526: serine/threonine-protein phosphatase PP1-beta catalytic subunit-like [K06269; EC 3.1.3.16]
- ppp1caa (117766844): protein phosphatase 1, catalytic subunit, alpha isozyme a [K06269; EC 3.1.3.16]
- ppp1cc (117768198): serine/threonine-protein phosphatase PP1-gamma catalytic subunit A [K06269; EC 3.1.3.16]
- vaspb (117773476): vasodilator-stimulated phosphoprotein isoform X1 [K06274]
- cdh5 (117775810): cadherin 5, type 2, VE-cadherin [K06533]
- ywhae1 (117772557): tyrosine 3-monooxygenase/tryptophan 5-monooxygenase activation protein, epsilon polypeptide 1 isoform X1 [K06630]
- 117774551: 14-3-3 protein epsilon-like isoform X1 [K06630]
- mob1a (117768507): MOB kinase activator 1 [K06685]
- 117772185: MOB kinase activator 1 [K06685]
- adam10a (117756608): disintegrin and metalloproteinase domain-containing protein 10 [K06704; EC 3.4.24.81]
- si:ch1073-396h14.1 (117760656): disintegrin and metalloproteinase domain-containing protein 10 isoform X1 [K06704; EC 3.4.24.81]
- 117763808: disintegrin and metalloproteinase domain-containing protein 10-like [K06704; EC 3.4.24.81]
- cdh2 (117778130): cadherin 2, type 1, N-cadherin [K06736]
- cdh4 (117761685): cadherin 4, type 1, R-cadherin [K06797]
- 117764128: cadherin 4, type 1, R-cadherin [K06797]
- cdh7a (117753916): cadherin 7, type 2 [K06799]
- cdh10a (117754079): cadherin 10, type 2, T2-cadherin [K06802]
- cdh11 (117775809): cadherin 11, type 2, OB-cadherin [K06803]
- 117753825: cadherin 20, type 2 [K06807]
- cdh13 (117763502): cadherin 13, H-cadherin [K06808]
- cdh15 (117758439): cadherin 15, M-cadherin [K06809]
- cdh16 (117759484): cadherin 16, KSP-cadherin [K06810]
- cdh17 (117777046): cadherin 17, LI cadherin [K06811]
- 117761766: cadherin 22 [K06812]
- cdh23 (117775249): cadherin-23 isoform X1 [K06813]
- ikbkb (117767714): inhibitor of nuclear factor kappa-B kinase subunit beta isoform X1 [K07209; EC 2.7.11.10]
- ikbkg (117765388): NF-kappa-B essential modulator isoform X1 [K07210]
- cx43 (117758639): gap junction alpha-1 protein [K07372]
- 117760406: desmoglein-2-like [K07597]
- dsc2l (117778131): desmocollin 2 [K07601]
- 117761256: keratin, type I cytoskeletal 18-like [K07604]
- 117764457: keratin, type I cytoskeletal 18-like [K07604]
- 117764458: keratin, type I cytoskeletal 18-like [K07604]
- krt97 (117765628): keratin 97 [K07604]
- 117766020: keratin, type I cytoskeletal 13-like [K07604]
- 117766022: keratin, type I cytoskeletal 13-like [K07604]
- 117766023: keratin, type I cytoskeletal 13-like [K07604]
- 117766025: keratin, type I cytoskeletal 13-like isoform X1 [K07604]
- 117766026: keratin, type I cytoskeletal 13-like [K07604]
- krt1-c5 (117768413): keratin, type 1, gene c5 [K07604]
- 117770656: keratin, type I cytoskeletal 20-like [K07604]
- 117770667: keratin, type I cytoskeletal 13-like isoform X1 [K07604]
- 117770684: keratin, type I cytoskeletal 13-like [K07604]
- krt94 (117770700): keratin 94 [K07604]
- krt98 (117770717): keratin 98 [K07604]
- 117770724: keratin, type I cytoskeletal 13-like [K07604]
- si:ch211-243g18.2 (117772098): keratin, type I cytoskeletal 18 [K07604]
- 117775559: keratin, type I cytoskeletal 18-like [K07604]
- 117761259: LOW QUALITY PROTEIN: keratin, type II cytoskeletal 8-like [K07605]
- 117761260: keratin, type II cytoskeletal 8-like [K07605]
- 117761261: keratin, type II cytoskeletal 8-like isoform X1 [K07605]
- si:dkey-222f2.1 (117762218): intermediate filament protein ON3 [K07605]
- 117764906: keratin, type II cytoskeletal cochleal-like [K07605]
- 117764907: keratin, type II cytoskeletal 8-like isoform X1 [K07605]
- 117764908: LOW QUALITY PROTEIN: intermediate filament protein ON3-like [K07605]
- 117764910: intermediate filament protein ON3-like isoform X1 [K07605]
- 117764913: intermediate filament protein ON3-like isoform X1 [K07605]
- 117765321: keratin, type II cytoskeletal 8-like [K07605]
- 117775610: keratin, type II cytoskeletal 8-like [K07605]
- 117761457: desmin-like [K07606]
- vimr2 (117769317): desmin [K07606]
- 117778325: LOW QUALITY PROTEIN: vimentin A2-like [K07606]
- 117754690: desmin-like [K07610]
- 117778074: desmin-like [K07610]
- kras (117762987): GTPase KRas isoform X1 [K07827]
- zgc:55558 (117766775): GTPase HRas [K07827]
- rras2 (117754890): ras-related protein R-Ras2 [K07830]
- si:ch73-116o1.2 (117754920): ras-related protein M-Ras [K07831]
- rac2 (117759561): ras-related C3 botulinum toxin substrate 2 [K07860]
- 117753249: Ras-related C3 botulinum toxin substrate 3 [K07861]
- rac3a (117765826): ras-related C3 botulinum toxin substrate 3a [K07861]
- lats2 (117754580): serine/threonine-protein kinase LATS2 [K08791; EC 2.7.11.1]
- lats1 (117758579): serine/threonine-protein kinase LATS1 isoform X1 [K08791; EC 2.7.11.1]
- csnk1a1 (117769867): casein kinase I isoform X1 [K08957; EC 2.7.11.1]
- tead1b (117754968): transcriptional enhancer factor TEF-1 isoform X1 [K09448]
- tead3b (117761397): TEA domain family member 3 b isoform X1 [K09448]
- 117763435: transcriptional enhancer factor TEF-3-like isoform X1 [K09448]
- tead1a (117763756): transcriptional enhancer factor TEF-1a [K09448]
- tead3a (117764019): transcriptional enhancer factor TEF-5 isoform X1 [K09448]
- jupb (117767005): junction plakoglobin isoform X1 [K10056]
- jupa (117770593): junction plakoglobin a [K10056]
- myo1d (117752407): unconventional myosin-Id [K10356]
- myo1ea (117754778): unconventional myosin-Ie isoform X1 [K10356]
- 117754793: LOW QUALITY PROTEIN: unconventional myosin-Ib-like [K10356]
- myo1f (117760358): unconventional myosin-If [K10356]
- myo1ha (117768134): unconventional myosin-Ih [K10356]
- myo1g (117770438): unconventional myosin-Ig [K10356]
- myo1hb (117771624): unconventional myosin-Ih isoform X1 [K10356]
- 117772536: unconventional myosin-Ic-like isoform X1 [K10356]
- myo1ca (117773979): unconventional myosin-Ic [K10356]
- myo1eb (117776482): myosin IEb [K10356]
- myo7aa (117773273): myosin VIIAa isoform X1 [K10359]
- myo7ab (117774951): unconventional myosin-VIIa [K10359]
- 117756576: formin-like isoform X1 [K10367]
- 117778136: desmoplakin-like isoform X1 [K10381]
- 117760990: plakophilin-1-like [K10387]
- pkp1a (117764003): plakophilin-1 [K10387]
- pkp2 (117757562): plakophilin 2 [K12642]
- erbin (117771573): erbb2-interacting protein [K12796]
- 117753435: protein phosphatase 1 regulatory subunit 1B [K15494]
- ppp1r1b (117765750): protein phosphatase 1 regulatory subunit 1B [K15494]
- 117755873: 14-3-3 protein zeta-like [K16197]
- ywhaba (117761251): 14-3-3 protein beta/alpha-A [K16197]
- 117764408: LOW QUALITY PROTEIN: 14-3-3 protein beta/alpha-1-like [K16197]
- 117770325: 14-3-3 protein zeta-like [K16197]
- 117776532: 14-3-3 protein beta/alpha-like [K16197]
- ywhag2 (117772410): 14-3-3 protein gamma-2 [K16198]
- ywhag1 (117774111): 14-3-3 protein gamma-1 [K16198]
- 117768880: protocadherin gamma-C5-like isoform X1 [K16497]
- 117755295: protocadherin delta 1 [K16498]
- pcdh20 (117759382): protocadherin delta 1 [K16498]
- pcdh7a (117762240): protocadherin delta 1 [K16498]
- 117768925: protocadherin delta 1 [K16498]
- pcdh20l (117768972): protocadherin delta 1 [K16498]
- pcdh11 (117769251): protocadherin delta 1 [K16498]
- pcdh1a (117774478): protocadherin delta 1 [K16498]
- pcdh7b (117779279): protocadherin delta 1 [K16498]
- 117755114: protocadherin 12/17/18, delta 2 [K16499]
- pcdh8.2 (117755198): protocadherin 12/17/18, delta 2 [K16499]
- pcdh8.1 (117755260): protocadherin 12/17/18, delta 2 [K16499]
- pcdh17 (117756982): protocadherin 12/17/18, delta 2 [K16499]
- pcdh10a (117763199): protocadherin 12/17/18, delta 2 [K16499]
- pcdh18a (117766154): protocadherin 12/17/18, delta 2 [K16499]
- pcdh12 (117768818): protocadherin 12/17/18, delta 2 [K16499]
- si:ch73-233f7.1 (117769034): protocadherin 12/17/18, delta 2 [K16499]
- pcdh19 (117769198): protocadherin 12/17/18, delta 2 [K16499, K28837]
- pcdh10b (117769457): protocadherin 12/17/18, delta 2 [K16499]
- pcdh18b (117769670): protocadherin 12/17/18, delta 2 [K16499]
- 117774615: protocadherin 12/17/18, delta 2 [K16499]
- 117778645: protocadherin 12/17/18, delta 2 [K16499]
- pcdh15b (117752438): protocadherin-15b isoform X1 [K16500]
- pcdh15a (117775558): protocadherin-15a isoform X1 [K16500]
- fat1a (117762122): protocadherin Fat 1a isoform X1 [K16506]
- fat2 (117768836): protocadherin Fat 2 isoform X1 [K16506]
- fat3a (117772530): protocadherin Fat 3a isoform X1 [K16506]
- 117773988: LOW QUALITY PROTEIN: protocadherin Fat 3 [K16506]
- dchs2 (117760245): protocadherin-16/23 [K16507]
- 117772910: protocadherin-16/23 [K16507]
- dchs1b (117774301): protocadherin-16/23 [K16507]
- 117757083: LIM domain-containing protein [K16682]
- limd1a (117777354): LIM domain-containing protein [K16682]
- ajuba (117779295): LIM domain-containing protein [K16682]
- nf2a (117767347): neurofibromin 2a (merlin) [K16684]
- nf2b (117774255): neurofibromin 2b (merlin) [K16684]
- wwc1 (117774830): protein KIBRA [K16685]
- sav1 (117756673): scaffold protein salvador [K16686]
- yap1 (117773364): transcriptional coactivator YAP1 [K16687]
- 117774166: transcriptional coactivator YAP1 [K16687]
- 117775342: actin-related protein 2-B isoform X1 [K17260]
- zgc:101810 (117779115): actin-related protein 2 isoform X1 [K17260]
- rock2a (117755831): rho-associated protein kinase 2 isoform X1 [K17388; EC 2.7.11.39]
- 117757961: rho-associated protein kinase 2-like isoform X1 [K17388; EC 2.7.11.39]
- actr3b (117753905): actin-related protein 3B isoform X1 [K18584]
- 117755046: actin-related protein 3 [K18584]
- 117774737: actin-related protein 3-like [K18584]
- shoc2 (117769685): leucine-rich repeat protein SHOC2 [K19613]
- ankrd6b (117758189): ankyrin repeat domain-containing protein 6 [K21435]
- ush1c (117763774): harmonin isoform X1 [K21877]
- 117753131: Usher syndrome type-1G protein homolog [K21878]
- ush1ga (117765789): Usher syndrome type-1G protein homolog [K21878]
- 117759498: transmembrane channel-like protein 3 isoform X1 [K21988]
- tmc6b (117761874): transmembrane channel-like protein 6b isoform X1 [K21988]
- tmc6a (117765694): transmembrane channel-like protein 6 [K21988]
- tmc2b (117767452): transmembrane channel-like protein 2-B [K21988]
- tmc1 (117767723): transmembrane channel-like protein 1 [K21988]
- tmc5 (117768174): transmembrane channel-like protein 5 [K21988]
- tmc2a (117771670): transmembrane channel-like protein 2-A [K21988]
- tmc4 (117776395): transmembrane channel-like protein 7 [K21988]
- tmc8 (117777063): LOW QUALITY PROTEIN: transmembrane channel-like protein 7 [K21988]
- cdh27 (117761265): cadherin 26 [K22658]
- cdh26.1 (117764129): cadherin 26 [K22658]
- 117761709: LIM domain and actin-binding protein 1-like isoform X1 [K23026]
- lima1a (117764636): LIM domain and actin-binding protein 1a isoform X1 [K23026]
- evla (117756362): Ena/VASP-like protein [K23487]
- evlb (117758484): Ena/VASP-like protein [K23487]
- ctnnd2a (117753539): catenin delta-2 isoform X1 [K23491]
- ctnnd2b (117778290): catenin delta-2b isoform X1 [K23491]
- 117752456: calcium and integrin-binding family member 2-like isoform X1 [K23837]
- cib2 (117763530): calcium and integrin-binding family member 2 [K23837]
- lhfpl3 (117757198): LHFPL tetraspan subfamily member 3 protein [K23893]
- lhfpl4a (117760932): LHFPL tetraspan subfamily member 4 protein [K23893]
- lhfpl5a (117761577): LHFPL tetraspan subfamily member 5 protein [K23893]
- 117763063: LHFPL tetraspan subfamily member 3 protein-like [K23893]
- lhfpl5b (117764158): LHFPL tetraspan subfamily member 5b [K23893]
- 117764806: LHFPL tetraspan subfamily member 4 protein-like [K23893]
- lhfpl4b (117765245): LHFPL tetraspan subfamily member 3 protein [K23893]
- 117768523: LHFPL tetraspan subfamily member 2a protein-like [K23893]
- lhfpl2a (117771615): LHFPL tetraspan subfamily member 2a protein [K23893]
- 117772885: LHFPL tetraspan subfamily member 6 protein [K23893]
- tmie (117777691): transmembrane inner ear expressed protein [K23907]
- 117755447: plakophilin 3 [K28841]
- pkp3a (117762596): plakophilin 3 [K28841]
